Streptomycin biosynthesis in Haloterrigena turkmenica DSM 5511
Subsystem of KBase model GCF_000025325.1, a genome-scale metabolic model of Haloterrigena turkmenica DSM 5511. It holds 6 reactions and 7 genes.
The model file names no subsystems; reactions are grouped by the subsystem or pathway that their identifiers have in BiGG, VMH, KEGG or MetaCyc, so a group may be only a fragment of its pathway.

- Glucose-1-phosphate + TTP <-> PPi + dTDPglucose in the cytosol. dTTP:alpha-D-glucose-1-phosphate thymidylyltransferase (EC 2.7.7.24), encoded by HTUR_RS06055 and aglF and HTUR_RS06665. KEGG R02328.
- dTDPglucose -> H2O + dTDP-4-oxo-6-deoxy-D-glucose in the cytosol. dTDPglucose 4,6-hydro-lyase (EC 4.2.1.46), no gene assigned. KEGG R06513.
- dTDP-4-oxo-6-deoxy-D-glucose -> dTDP-4-oxo-L-rhamnose in the cytosol. dTDP-4-dehydro-6-deoxy-D-glucose 3,5-epimerase (EC 5.1.3.13), no gene assigned. KEGG R06514.
- NADPH + H+ + dTDP-4-oxo-L-rhamnose -> NADP + dTDP-rhamnose in the cytosol. dTDP-6-deoxy-L-mannose:NADP+ 4-oxidoreductase (EC 1.1.1.133), no gene assigned. KEGG R02777.
- H2O + Inositol 3-phosphate -> Phosphate + L-Inositol in the cytosol. 1D-myo-Inositol 3-phosphate phosphohydrolase (EC 3.1.3.25), encoded by HTUR_RS18845. KEGG R01187.
- NAD + L-Inositol <-> NADH + H+ + 2-Inosose in the cytosol. myo-Inositol:NAD+ 2-oxidoreductase (EC 1.1.1.18), encoded by HTUR_RS07685 and HTUR_RS21645 and HTUR_RS21420. KEGG R01183.